Organism: Aquimonas voraii. Proteins placed by automatic annotation (unreviewed entries).

Member: 4-hydroxybenzoate polyprenyltransferase (EC 2.5.1.39). Genes: ubiA (SAMN04488509_11239, A0A1G6Z3Q8)
  all-trans-octaprenyl diphosphate + 4-hydroxybenzoate = 4-hydroxy-3-(all-trans-octaprenyl)benzoate + diphosphate [RHEA:27782]
Member: 2-methoxy-6-polyprenyl-1,4-benzoquinol methylase (EC 2.1.1.201); demethylmenaquinone methyltransferase (EC 2.1.1.163). Genes: ubiE (SAMN04488509_102216, A0A1G6U8H0)
  a 2-methoxy-6-(all-trans-polyprenyl)benzene-1,4-diol + S-adenosyl-L-methionine = a 5-methoxy-2-methyl-3-(all-trans-polyprenyl)benzene-1,4-diol + S-adenosyl-L-homocysteine + H(+) [RHEA:28286]
  a 2-demethylmenaquinol + S-adenosyl-L-methionine = a menaquinol + S-adenosyl-L-homocysteine + H(+) [RHEA:42640]
Member: 3-demethylubiquinol 3-O-methyltransferase (EC 2.1.1.64); 2-polyprenyl-6-hydroxyphenol methylase (EC 2.1.1.222). Genes: ubiG (SAMN04488509_10154, A0A1G6RRX0)
  a 3-demethylubiquinol + S-adenosyl-L-methionine = a ubiquinol + S-adenosyl-L-homocysteine + H(+) [RHEA:44380]
  a 3-(all-trans-polyprenyl)benzene-1,2-diol + S-adenosyl-L-methionine = a 2-methoxy-6-(all-trans-polyprenyl)phenol + S-adenosyl-L-homocysteine + H(+) [RHEA:31411]
Member: 3-demethoxyubiquinol 3-hydroxylase (EC 1.14.99.60). Genes: coq7 (SAMN04488509_10917, A0A1G6Y7P1)
  a 5-methoxy-2-methyl-3-(all-trans-polyprenyl)benzene-1,4-diol + AH2 + O2 = a 3-demethylubiquinol + A + H2O [RHEA:50908]
Other members. Genes: SAMN04488509_101252 (A0A1G6S1W7), SAMN04488509_101251 (A0A1G6S3T2), SAMN04488509_102197 (A0A1G6U987), SAMN04488509_103100 (A0A1G6VJU2), ubiK (SAMN04488509_103212, A0A1G6VQ47), ubiJ (SAMN04488509_10514, A0A1G6WIH7)

Pathway: ubiquinone biosynthesis (cofactor biosynthesis) in Aquimonas voraii.
